EMBL GEMs Sanguibacter keddieii DSM 10542: Phosphate and sulfur
Organism: Sanguibacter keddieii DSM 10542
6 reactions and 1 gene.
The model file names no subsystems; reactions are grouped by the subsystem or pathway that their identifiers have in BiGG, VMH, KEGG or MetaCyc, so a group may be only a fragment of its pathway.

1. FMN dependent monooxygenase  ethanesulfonate
   O2 + Ethanesulfonate + Flavin mononucleotide reduced => Acetaldehyde + FMN + H+ + H2O + Sulfite  (cytosol)
   Genes: WP_012868418.1

2. FmnRD dependent monooxygenase  methanesulfonate
   Methanesulfonate + O2 + Flavin mononucleotide reduced => Formaldehyde + FMN + H+ + H2O + Sulfite  (cytosol)
   Genes: WP_012868418.1

3. FMN dependent monooxygenase  butanesulfonate
   O2 + Butanesulfonate + Flavin mononucleotide reduced => Butanal + FMN + H+ + H2O + Sulfite  (cytosol)
   Genes: WP_012868418.1

4. FMN dependent monooxygenase  hexanesulfonate
   O2 + Flavin mononucleotide reduced + Hexanesulfonate => FMN + H+ + H2O + Sulfite + Hexanal  (cytosol)
   Genes: WP_012868418.1

5. FMN dependent monooxygenase  sulfoacetate
   O2 + Flavin mononucleotide reduced + Sulfoacetate => FMN + Glyoxylate + H+ + H2O + Sulfite  (cytosol)
   Genes: WP_012868418.1

6. FMN dependent monooxygenase  isethionate
   O2 + Flavin mononucleotide reduced + Isethionate => FMN + Glycolaldehyde + H+ + H2O + Sulfite  (cytosol)
   Genes: WP_012868418.1